Pyridoxal 5'-phosphate biosynthesis in Actinoplanes digitatis

Class: Cofactor biosynthesis. Proteins placed by automatic annotation (unreviewed entries).

Member: pyridoxal 5'-phosphate synthase (glutamine hydrolyzing) (EC 4.3.3.6). Genes: pdxS (BJ971_001748, A0A7W7HUT3)
  aldehydo-D-ribose 5-phosphate + D-glyceraldehyde 3-phosphate + L-glutamine = pyridoxal 5'-phosphate + L-glutamate + phosphate + 3 H2O + H(+) [RHEA:31507]
Member: pyridoxal 5'-phosphate synthase (glutamine hydrolyzing) (EC 4.3.3.6); glutaminase (EC 3.5.1.2). Genes: pdxT (BJ971_001749, A0A7W7HUZ7)
  aldehydo-D-ribose 5-phosphate + D-glyceraldehyde 3-phosphate + L-glutamine = pyridoxal 5'-phosphate + L-glutamate + phosphate + 3 H2O + H(+) [RHEA:31507]
  L-glutamine + H2O = L-glutamate + NH4(+) [RHEA:15889]
